Pathway: Ubiquinone and other terpenoid-quinone biosynthesis - Loigolactobacillus coryniformis subsp. torquens
KEGG pathway lcy00130
Organism: Loigolactobacillus coryniformis subsp. torquens (Prokaryotes > Bacteria > Bacilli > Loigolactobacillus)
The steps and any description are KEGG's general ones. This genome's genes are matched to them by orthology.
Class: Metabolism > Metabolism of cofactors and vitamins

## Menaquinone biosynthesis, chorismate (+ polyprenyl-PP) => menaquinol (module M00116, partly present)
1. Chorismate <=> Isochorismate. Reaction R01717. No gene is listed for this step.
2. Isochorismate => 2-Succinyl-5-enolpyruvyl-6-hydroxy-3-cyclohexene-1-carboxylate. Isochorismate + 2-Oxoglutarate <=> 2-Succinyl-5-enolpyruvyl-6-hydroxy-3-cyclohexene-1-carboxylate + CO2 (R08165, EC 2.2.1.9). Catalysed by 2-succinyl-5-enolpyruvyl-6-hydroxy-3-cyclohexene-1-carboxylate synthase: LC20004_02965.
3. 2-Succinyl-5-enolpyruvyl-6-hydroxy-3-cyclohexene-1-carboxylate => (1R,6R)-6-Hydroxy-2-succinylcyclohexa-2,4-diene-1-carboxylate. 2-Succinyl-5-enolpyruvyl-6-hydroxy-3-cyclohexene-1-carboxylate <=> (1R,6R)-6-Hydroxy-2-succinylcyclohexa-2,4-diene-1-carboxylate + Pyruvate (R08166, EC 4.2.99.20). Catalysed by 2-succinyl-6-hydroxy-2,4-cyclohexadiene-1-carboxylate synthase: LC20004_02970.
4. (1R,6R)-6-Hydroxy-2-succinylcyclohexa-2,4-diene-1-carboxylate => 2-Succinylbenzoate. 2-Succinylbenzoate + H2O <=> (1R,6R)-6-Hydroxy-2-succinylcyclohexa-2,4-diene-1-carboxylate (R04031, EC 4.2.1.113). Catalysed by o-succinylbenzoate synthase: LC20004_02975.
5. 2-Succinylbenzoate => 2-Succinylbenzoyl-CoA. ATP + 2-Succinylbenzoate + CoA <=> AMP + Diphosphate + 2-Succinylbenzoyl-CoA (R04030, EC 6.2.1.26). Catalysed by o-succinylbenzoate---CoA ligase: LC20004_00760.
6. 2-Succinylbenzoyl-CoA <=> 1,4-Dihydroxy-2-naphthoyl-CoA. 2-Succinylbenzoyl-CoA <=> 1,4-Dihydroxy-2-naphthoyl-CoA + H2O (R07263, EC 4.1.3.36). Catalysed by naphthoate synthase: LC20004_00765.
7. 1,4-Dihydroxy-2-naphthoyl-CoA => 1,4-Dihydroxy-2-naphthoate. 1,4-Dihydroxy-2-naphthoyl-CoA + H2O <=> 1,4-Dihydroxy-2-naphthoate + CoA (R07262, EC 3.1.2.28). Catalysed by 1,4-dihydroxy-2-naphthoyl-CoA hydrolase: LC20004_00770.
8. 1,4-Dihydroxy-2-naphthoate + all-trans-Polyprenyl diphosphate => Demethylmenaquinol. all-trans-Polyprenyl diphosphate + 1,4-Dihydroxy-2-naphthoate <=> Demethylmenaquinol + Diphosphate + CO2 (R10757, EC 2.5.1.74). Catalysed by 1,4-dihydroxy-2-naphthoate polyprenyltransferase: LC20004_12125.
9. Demethylmenaquinol => Menaquinol. Reaction R09736. No gene is listed for this step.

## Further reactions
- Phylloquinone => Phylloquinol. Phylloquinone + NADH + H+ <=> Phylloquinol + NAD+ (R03816, EC 1.6.5.2). Catalysed by NAD(P)H dehydrogenase (quinone): LC20004_11815.
- Menaquinone => Menaquinol. Menaquinone + H+ + NADH <=> Menaquinol + NAD+ (R02964, EC 1.6.5.2). Catalysed by NAD(P)H dehydrogenase (quinone): LC20004_11815.
